A KEGG organism pathway
Organism: Sphingomonas taxi (Prokaryotes > Bacteria > Alphaproteobacteria > Sphingomonas)
Genes are placed on KEGG's reference pathway by orthology. The organism may not use every step.

[Reactions]
L-Tyrosine => L-Tyrosyl-tRNA(Tyr). ATP + L-Tyrosine + tRNA(Tyr) <=> AMP + Diphosphate + L-Tyrosyl-tRNA(Tyr) (R02918, EC 6.1.1.1). Catalysed by tyrosyl-tRNA synthetase: MC45_00540.
L-Alanine => L-Alanyl-tRNA. ATP + L-Alanine + tRNA(Ala) <=> AMP + Diphosphate + L-Alanyl-tRNA (R03038, EC 6.1.1.7). Catalysed by alanyl-tRNA synthetase: MC45_00825.
L-Arginine => L-Arginyl-tRNA(Arg). ATP + L-Arginine + tRNA(Arg) <=> AMP + Diphosphate + L-Arginyl-tRNA(Arg) (R03646, EC 6.1.1.19). Catalysed by arginyl-tRNA synthetase: MC45_09180.
L-Asparaginyl-tRNA(Asn) => L-Aspartyl-tRNA(Asn). L-Asparaginyl-tRNA(Asn) + L-Glutamate + Orthophosphate + ADP <=> L-Aspartyl-tRNA(Asn) + L-Glutamine + ATP + H2O (R04212, EC 6.3.5.6). Catalysed by aspartyl-tRNA(Asn)/glutamyl-tRNA(Gln) amidotransferase subunit A: gatA (MC45_08570); aspartyl-tRNA(Asn)/glutamyl-tRNA(Gln) amidotransferase subunit B: gatB (MC45_08555); aspartyl-tRNA(Asn)/glutamyl-tRNA(Gln) amidotransferase subunit C: MC45_08575.
L-Cysteine => L-Cysteinyl-tRNA(Cys). ATP + L-Cysteine + tRNA(Cys) <=> AMP + Diphosphate + L-Cysteinyl-tRNA(Cys) (R03650, EC 6.1.1.16). Catalysed by cysteinyl-tRNA synthetase: MC45_05365.
Glutaminyl-tRNA => L-Glutamyl-tRNA(Gln). Glutaminyl-tRNA + L-Glutamate + Orthophosphate + ADP <=> L-Glutamyl-tRNA(Gln) + L-Glutamine + ATP + H2O (R03905, EC 6.3.5.7). Catalysed by aspartyl-tRNA(Asn)/glutamyl-tRNA(Gln) amidotransferase subunit A: gatA; aspartyl-tRNA(Asn)/glutamyl-tRNA(Gln) amidotransferase subunit B: gatB; aspartyl-tRNA(Asn)/glutamyl-tRNA(Gln) amidotransferase subunit C: MC45_08575.
Glycine => Glycyl-tRNA(Gly). ATP + Glycine + tRNA(Gly) <=> AMP + Diphosphate + Glycyl-tRNA(Gly) (R03654, EC 6.1.1.14). Catalysed by glycyl-tRNA synthetase alpha chain: MC45_10660; glycyl-tRNA synthetase beta chain: MC45_10655.
L-Histidine => L-Histidyl-tRNA(His). ATP + L-Histidine + tRNA(His) <=> AMP + Diphosphate + L-Histidyl-tRNA(His) (R03655, EC 6.1.1.21). Catalysed by histidyl-tRNA synthetase: MC45_15560.
L-Isoleucine => L-Isoleucyl-tRNA(Ile). ATP + L-Isoleucine + tRNA(Ile) <=> AMP + Diphosphate + L-Isoleucyl-tRNA(Ile) (R03656, EC 6.1.1.5). Catalysed by isoleucyl-tRNA synthetase: ileS (MC45_08445).
L-Leucine => L-Leucyl-tRNA. ATP + L-Leucine + tRNA(Leu) <=> AMP + Diphosphate + L-Leucyl-tRNA (R03657, EC 6.1.1.4). Catalysed by leucyl-tRNA synthetase: MC45_14630.
L-Lysine => L-Lysyl-tRNA. ATP + L-Lysine + tRNA(Lys) <=> AMP + Diphosphate + L-Lysyl-tRNA (R03658, EC 6.1.1.6). Catalysed by lysyl-tRNA synthetase, class I: lysK (MC45_13520).
L-Methionine => L-Methionyl-tRNA. ATP + L-Methionine + tRNA(Met) <=> AMP + Diphosphate + L-Methionyl-tRNA (R03659, EC 6.1.1.10). Catalysed by methionyl-tRNA synthetase: MC45_03075.
L-Methionyl-tRNA + 10-Formyltetrahydrofolate <=> Tetrahydrofolate + N-Formylmethionyl-tRNA (R03940, EC 2.1.2.9). Catalysed by methionyl-tRNA formyltransferase: MC45_02840.
L-Phenylalanine => L-Phenylalanyl-tRNA(Phe). ATP + L-Phenylalanine + tRNA(Phe) <=> AMP + Diphosphate + L-Phenylalanyl-tRNA(Phe) (R03660, EC 6.1.1.20). Catalysed by phenylalanyl-tRNA synthetase alpha chain: MC45_17520; phenylalanyl-tRNA synthetase beta chain: MC45_17525.
L-Proline => L-Prolyl-tRNA(Pro). ATP + L-Proline + tRNA(Pro) <=> AMP + Diphosphate + L-Prolyl-tRNA(Pro) (R03661, EC 6.1.1.15). Catalysed by prolyl-tRNA synthetase: MC45_05595.
L-Serine => L-Seryl-tRNA(Ser). ATP + L-Serine + tRNA(Ser) <=> AMP + Diphosphate + L-Seryl-tRNA(Ser) (R03662, EC 6.1.1.11). Catalysed by seryl-tRNA synthetase: MC45_00550.
L-Threonine => L-Threonyl-tRNA(Thr). ATP + L-Threonine + tRNA(Thr) <=> AMP + Diphosphate + L-Threonyl-tRNA(Thr) (R03663, EC 6.1.1.3). Catalysed by threonyl-tRNA synthetase: MC45_10920.
L-Tryptophan => L-Tryptophanyl-tRNA(Trp). ATP + L-Tryptophan + tRNA(Trp) <=> AMP + Diphosphate + L-Tryptophanyl-tRNA(Trp) (R03664, EC 6.1.1.2). Catalysed by tryptophanyl-tRNA synthetase: MC45_01810.
L-Valine => L-Valyl-tRNA(Val). ATP + L-Valine + tRNA(Val) <=> AMP + Diphosphate + L-Valyl-tRNA(Val) (R03665, EC 6.1.1.9). Catalysed by valyl-tRNA synthetase: MC45_02340.
L-Aspartate => L-Aspartyl-tRNA(Asp). tRNA(Asp) + L-Aspartate + ATP <=> L-Aspartyl-tRNA(Asp) + Diphosphate + AMP (R05577, EC 6.1.1.12). Catalysed by aspartyl-tRNA synthetase: MC45_03330.
L-Glutamate => L-Glutamyl-tRNA(Glu). tRNA(Glu) + L-Glutamate + ATP <=> L-Glutamyl-tRNA(Glu) + Diphosphate + AMP (R05578, EC 6.1.1.17). Catalysed by glutamyl-tRNA synthetase: MC45_13580, MC45_04905.
L-Serine => L-Seryl-tRNA(Sec). ATP + L-Serine + tRNA(Sec) <=> AMP + Diphosphate + L-Seryl-tRNA(Sec) (R08218, EC 6.1.1.11). Catalysed by seryl-tRNA synthetase: MC45_00550.

[Other genes on the map]
MC45_06765: tRNA-Ala [K14218]
MC45_10490: tRNA-Ala [K14218]
MC45_00015: tRNA-Ala [K14218]
MC45_08315: tRNA-Ala [K14218]
MC45_15600: tRNA-Ala [K14218]
MC45_02370: tRNA-Arg [K14219]
MC45_08700: tRNA-Arg [K14219]
MC45_05945: tRNA-Arg [K14219]
MC45_11150: tRNA-Arg [K14219]
MC45_11725: tRNA-Arg [K14219]
MC45_00495: tRNA-Asn [K14220]
MC45_05140: tRNA-Asp [K14221]
MC45_05145: tRNA-Asp [K14221]
MC45_02310: tRNA-Cys [K14222]
MC45_01950: tRNA-Gln [K14223]
MC45_13355: tRNA-Gln [K14223]
MC45_06515: tRNA-Glu [K14224]
MC45_05385: tRNA-Glu [K14224]
MC45_14320: tRNA-Gly [K14225]
MC45_03390: tRNA-Gly [K14225]
MC45_06070: tRNA-Gly [K14225]
MC45_03930: tRNA-His [K14226]
MC45_00010: tRNA-Ile [K14227]
MC45_08320: tRNA-Ile [K14227]
MC45_15595: tRNA-Ile [K14227]
MC45_17415: tRNA-Leu [K14228]
MC45_01875: tRNA-Leu [K14228]
MC45_10530: tRNA-Leu [K14228]
MC45_14715: tRNA-Leu [K14228]
MC45_08535: tRNA-Leu [K14228]
MC45_12750: tRNA-Lys [K14229]
MC45_04425: tRNA-Lys [K14229]
MC45_03865: tRNA-Met [K14230]
MC45_00030: tRNA-Met [K14230]
MC45_08300: tRNA-Met [K14230]
MC45_15615: tRNA-Met [K14230]
MC45_02725: tRNA-Met [K14230]
MC45_09675: tRNA-Phe [K14231]
MC45_03175: tRNA-Pro [K14232]
MC45_01615: tRNA-Pro [K14232]
MC45_05940: tRNA-Pro [K14232]
MC45_07540: tRNA-Ser [K14233]
MC45_03095: tRNA-Ser [K14233]
MC45_15860: tRNA-Ser [K14233]
MC45_16415: tRNA-Ser [K14233]
MC45_15035: tRNA-Thr [K14234]
MC45_01625: tRNA-Thr [K14234]
MC45_08940: tRNA-Thr [K14234]
MC45_11885: tRNA-Trp [K14235]
MC45_03410: tRNA-Tyr [K14236]
MC45_08475: tRNA-Val [K14237]
MC45_12345: tRNA-Val [K14237]
MC45_13100: tRNA-Val [K14237]

Name of this pathway: Aminoacyl-tRNA biosynthesis - Sphingomonas taxi
KEGG pathway stax00970
Class: Genetic Information Processing > Translation
